Pathway: Novobiocin biosynthesis - Shewanella livingstonensis
KEGG pathway slj00401
Organism: Shewanella livingstonensis (Prokaryotes > Bacteria > other Gammaproteobacteria > Shewanella)
Derived from the reference map by orthology, which does not show that the pathway is active here.
Class: Metabolism > Biosynthesis of other secondary metabolites

Reactions
L-Tyrosine <=> 3-(4-Hydroxyphenyl)pyruvate. L-Tyrosine + 2-Oxoglutarate <=> 3-(4-Hydroxyphenyl)pyruvate + L-Glutamate (R00734, EC 2.6.1.1, 2.6.1.57, 2.6.1.9). Catalysed by aspartate aminotransferase: EGC82_10555; histidinol-phosphate aminotransferase: EGC82_13160; aromatic-amino-acid transaminase: EGC82_11455.
Prephenate => 3-(4-Hydroxyphenyl)pyruvate. Prephenate + NAD+ <=> 3-(4-Hydroxyphenyl)pyruvate + CO2 + NADH + H+ (R01728, EC 1.3.1.12). Catalysed by chorismate mutase / prephenate dehydrogenase: EGC82_16750.
